Wybutosine-tRNA(Phe) biosynthesis in Corythaixoides concolor

Class: tRNA modification. Proteins placed by automatic annotation (unreviewed entries).

Member: tRNA 4-demethylwyosine synthase (AdoMet-dependent) (EC 4.1.3.44). Genes: Tyw1 (CORCON_R03258, A0A7L0FCG0)
  N(1)-methylguanosine(37) in tRNA(Phe) + pyruvate + S-adenosyl-L-methionine = 4-demethylwyosine(37) in tRNA(Phe) + 5'-deoxyadenosine + L-methionine + CO2 + H2O [RHEA:36347]
Member: tRNA(Phe) 7-[(3-amino-3-carboxypropyl)-4-demethylwyosine(37)-N(4)]-methyltransferase (EC 2.1.1.282). Genes: Tyw3 (CORCON_R02084, A0A7L0F841)
  4-demethyl-7-[(3S)-3-amino-3-carboxypropyl]wyosine(37) in tRNA(Phe) + S-adenosyl-L-methionine = 7-[(3S)-3-amino-3-carboxypropyl]wyosine(37) in tRNA(Phe) + S-adenosyl-L-homocysteine + H(+) [RHEA:36635]
Member: tRNA(Phe) {7-[3-amino-3-(methoxycarbonyl)propyl]wyosine(37)-N}-methoxycarbonyltransferase (EC 2.3.1.231); tRNA(Phe) [7-(3-amino-3-carboxypropyl)wyosine(37)-O]-methyltransferase (EC 2.1.1.290). Genes: Lcmt2 (CORCON_R10299, A0A7L0FWA7)
  7-[(3S)-(3-amino-3-methoxycarbonyl)propyl]wyosine(37) in tRNA(Phe) + S-adenosyl-L-methionine + CO2 = wybutosine(37) in tRNA(Phe) + S-adenosyl-L-homocysteine + 2 H(+) [RHEA:37119]
  7-[(3S)-3-amino-3-carboxypropyl]wyosine(37) in tRNA(Phe) + S-adenosyl-L-methionine = 7-[(3S)-(3-amino-3-methoxycarbonyl)propyl]wyosine(37) in tRNA(Phe) + S-adenosyl-L-homocysteine [RHEA:36903]
